Organism: Tripterygium wilfordii
Source: MapMan bin assignment (PLAZA 5.0)

Subgroup 1 (1):
TWI09G1271

Subgroup 2 (2):
TWI81G0923, TWI15G0076

Subgroup 3 (1):
TWI34G0799

Subgroup 4 (2):
TWI81G0456, TWI60G0918

Subgroup 5 (1):
TWI59G1183

Subgroup 6 (2):
TWI12G1038, TWI18G0852

Subgroup 7 (1):
TWI56G0323

MapMan bin: Vesicle trafficking > post-Golgi trafficking > vesicle tethering > Golgin-mediated tethering
Identifier: 22.3.4.10
Parent bin: Vesicle trafficking > post-Golgi trafficking > vesicle tethering
Child terms with annotated genes: Vesicle trafficking > post-Golgi trafficking > vesicle tethering > Golgin-mediated tethering > golgin (GRIP) (1); Vesicle trafficking > post-Golgi trafficking > vesicle tethering > Golgin-mediated tethering > golgin (CASP) (2); Vesicle trafficking > post-Golgi trafficking > vesicle tethering > Golgin-mediated tethering > golgin (GC1) (1); Vesicle trafficking > post-Golgi trafficking > vesicle tethering > Golgin-mediated tethering > golgin (GC2) (2); Vesicle trafficking > post-Golgi trafficking > vesicle tethering > Golgin-mediated tethering > golgin (GC3/GC4) (1); Vesicle trafficking > post-Golgi trafficking > vesicle tethering > Golgin-mediated tethering > golgin (GC5/TMF) (2); Vesicle trafficking > post-Golgi trafficking > vesicle tethering > Golgin-mediated tethering > golgin (GC6) (1)
